RrC4693_p4 targets
Raphanus raphanistrum, PlantRegMap

Method: promoter scan with the factor's binding motif, no further support

Genes with the motif in their promoter (892):
RrC1002_p1 RrC10042_p1 RrC1006_p5 RrC10145_p1 RrC10151_p2 RrC10167_p1 RrC10203_p1 RrC10222_p1 RrC10253_p1 RrC10253_p2 RrC1025_p4 RrC10288_p1 RrC10310_p2 RrC10311_p2 RrC10387_p1 RrC10457_p1 RrC10485_p1 RrC1052_p4 RrC10532_p2 RrC10552_p1 RrC1058_p1 RrC1059_p2 RrC1060_p2 RrC10618_p1 RrC1061_p3
RrC1063_p1 RrC10669_p1 RrC1070_p3 RrC10723_p1 RrC1076_p1 RrC10847_p2 RrC10896_p2 RrC1092_p2 RrC10954_p1 RrC10960_p2 RrC10982_p2 RrC11060_p2 RrC1109_p2 RrC1110_p5 RrC1113_p2 RrC11200_p1 RrC1121_p8 RrC11229_p1 RrC11260_p1 RrC11264_p1 RrC1129_p4 RrC112_p6 RrC1131_p3 RrC11342_p1 RrC11349_p1
RrC1142_p2 RrC11479_p1 RrC11493_p1 RrC11517_p1 RrC1151_p5 RrC11536_p1 RrC1153_p4 RrC11543_p1 RrC11574_p3 RrC11627_p1 RrC1167_p6 RrC1168_p2 RrC1169_p1 RrC11702_p1 RrC11728_p2 RrC11813_p2 RrC11815_p1 RrC11821_p2 RrC11857_p1 RrC1186_p2 RrC11881_p1 RrC118_p2 RrC11942_p2 RrC11975_p1 RrC11986_p2
RrC12009_p2 RrC12017_p1 RrC12118_p1 RrC1211_p5 RrC12153_p1 RrC1217_p3 RrC121_p3 RrC12216_p1 RrC12309_p1 RrC12309_p2 RrC12338_p1 RrC123_p1 RrC12403_p2 RrC12426_p1 RrC12460_p2 RrC1249_p2 RrC124_p8 RrC12530_p1 RrC12540_p1 RrC12540_p2 RrC1257_p5 RrC125_p3 RrC12629_p1 RrC12638_p2 RrC12661_p1
RrC1271_p2 RrC1273_p3 RrC12761_p2 RrC12787_p1 RrC12791_p1 RrC1279_p2 RrC1282_p4 RrC1282_p5 RrC12837_p1 RrC12843_p2 RrC12923_p1 RrC12960_p2 RrC12992_p1 RrC13067_p1 RrC130_p7 RrC1316_p1 RrC13178_p1 RrC13203_p1 RrC13321_p1 RrC1332_p2 RrC1337_p6 RrC1337_p7 RrC13385_p1 RrC13483_p1 RrC13496_p1
RrC13500_p1 RrC13500_p2 RrC1351_p5 RrC13522_p1 RrC13533_p1 RrC1358_p1 RrC13608_p1 RrC1360_p4 RrC1361_p3 RrC1362_p5 RrC13711_p1 RrC1373_p2 RrC1378_p4 RrC13799_p1 RrC1382_p1 RrC13959_p1 RrC13985_p1 RrC139_p12 RrC139_p8 RrC14010_p2 RrC14010_p3 RrC1401_p3 RrC1408_p1 RrC1419_p2 RrC141_p10
RrC141_p3 RrC141_p4 RrC14225_p1 RrC14231_p1 RrC14255_p1 RrC1432_p5 RrC14346_p1 RrC14377_p1 RrC14396_p1 RrC14404_p1 RrC1440_p1 RrC14568_p1 RrC14580_p2 RrC14602_p1 RrC14625_p1 RrC14698_p1 RrC14727_p1 RrC14735_p1 RrC14841_p1 RrC14855_p1 RrC14855_p2 RrC14893_p2 RrC148_p7 RrC14909_p1 RrC1492_p3
RrC14952_p1 RrC14997_p1 RrC149_p6 RrC15006_p1 RrC15021_p1 RrC1509_p2 RrC150_p5 RrC15127_p1 RrC1513_p5 RrC15158_p1 RrC1518_p4 RrC151_p13 RrC151_p4 RrC151_p7 RrC15220_p1 RrC1525_p2 RrC15311_p1 RrC15376_p1 RrC1554_p4 RrC1558_p3 RrC15708_p1 RrC1578_p2 RrC15949_p1 RrC15956_p1 RrC15975_p1
RrC15994_p1 RrC1600_p3 RrC1603_p2 RrC16121_p1 RrC1614_p3 RrC16209_p1 RrC16212_p2 RrC16249_p1 RrC1625_p4 RrC1635_p3 RrC16377_p1 RrC1637_p2 RrC16380_p1 RrC16394_p1 RrC16404_p1 RrC16423_p2 RrC16501_p1 RrC1651_p1 RrC16552_p1 RrC1656_p1 RrC1673_p3 RrC16758_p2 RrC1678_p4 RrC1681_p4 RrC1682_p6
RrC16914_p1 RrC16917_p1 RrC16999_p1 RrC17139_p2 RrC1721_p5 RrC17225_p1 RrC17240_p2 RrC172_p10 RrC1733_p2 RrC173_p7 RrC1740_p1 RrC17410_p1 RrC1741_p4 RrC17548_p1 RrC1758_p5 RrC1777_p2 RrC177_p10 RrC177_p8 RrC1783_p1 RrC1784_p6 RrC1784_p7 RrC17915_p1 RrC17949_p1 RrC17999_p1 RrC1799_p3
RrC1804_p7 RrC18065_p1 RrC18232_p1 RrC18258_p2 RrC1830_p4 RrC18315_p2 RrC18319_p1 RrC1831_p4 RrC1837_p1 RrC18398_p2 RrC183_p1 RrC1841_p5 RrC18488_p1 RrC18580_p1 RrC18743_p1 RrC1874_p2 RrC1874_p3 RrC187_p8 RrC1889_p1 RrC1892_p1 RrC18982_p1 RrC1902_p1 RrC1909_p2 RrC1910_p4 RrC1933_p4
RrC19343_p1 RrC19433_p1 RrC194_p1 RrC19570_p1 RrC19605_p1 RrC1962_p2 RrC19662_p1 RrC19662_p2 RrC19761_p2 RrC19803_p1 RrC19808_p1 RrC1982_p5 RrC1985_p3 RrC1986_p2 RrC19_p12 RrC2003_p1 RrC20093_p1 RrC20174_p1 RrC20184_p1 RrC20208_p2 RrC2020_p3 RrC2021_p2 RrC20243_p1 RrC2027_p2 RrC2039_p2
RrC20416_p1 RrC2043_p1 RrC2051_p1 RrC205_p3 RrC20754_p1 RrC20769_p1 RrC2078_p2 RrC2079_p3 RrC2092_p4 RrC2092_p5 RrC2095_p3 RrC2095_p6 RrC20984_p1 RrC209_p9 RrC20_p7 RrC2100_p2 RrC2101_p1 RrC2102_p4 RrC2105_p3 RrC210_p3 RrC210_p4 RrC210_p5 RrC2113_p3 RrC2119_p2 RrC21364_p1
RrC21430_p1 RrC2148_p4 RrC2155_p1 RrC21615_p1 RrC2161_p2 RrC2169_p2 RrC21736_p1 RrC21775_p1 RrC217_p1 RrC21817_p1 RrC2181_p1 RrC21842_p1 RrC21868_p1 RrC2189_p5 RrC2210_p3 RrC2218_p4 RrC221_p10 RrC22236_p1 RrC2225_p1 RrC2232_p1 RrC22368_p1 RrC2241_p4 RrC22444_p1 RrC2263_p3 RrC22671_p1
RrC22676_p1 RrC22745_p2 RrC22816_p1 RrC2282_p3 RrC2285_p1 RrC2296_p1 RrC23035_p1 RrC2304_p1 RrC2311_p2 RrC2311_p3 RrC2313_p4 RrC23198_p1 RrC23280_p1 RrC23308_p1 RrC2334_p2 RrC2335_p4 RrC2336_p2 RrC23393_p1 RrC2339_p5 RrC2341_p2 RrC2344_p3 RrC2350_p3 RrC2356_p2 RrC23618_p1 RrC2368_p1
RrC236_p1 RrC236_p2 RrC23773_p1 RrC238_p4 RrC23920_p1 RrC23_p11 RrC2400_p2 RrC24137_p1 RrC24330_p1 RrC24881_p1 RrC24924_p1 RrC2494_p4 RrC249_p5 RrC2502_p3 RrC25057_p1 RrC2515_p2 RrC2518_p4 RrC2519_p1 RrC2525_p1 RrC2535_p4 RrC2537_p2 RrC25399_p1 RrC2542_p3 RrC2545_p3 RrC25490_p1
RrC2550_p2 RrC25544_p1 RrC25544_p2 RrC255_p5 RrC2566_p3 RrC25676_p1 RrC2567_p2 RrC2589_p3 RrC25_p13 RrC25_p9 RrC26059_p1 RrC2606_p1 RrC26180_p1 RrC2632_p2 RrC2635_p4 RrC2679_p1 RrC2694_p2 RrC26_p10 RrC26_p13 RrC2703_p3 RrC2710_p3 RrC273_p7 RrC27421_p1 RrC27437_p1 RrC277_p4
RrC2793_p3 RrC2796_p2 RrC2804_p3 RrC2811_p2 RrC28180_p1 RrC2823_p1 RrC2823_p2 RrC2829_p1 RrC2830_p5 RrC28453_p1 RrC2851_p4 RrC28708_p1 RrC2898_p2 RrC289_p2 RrC2904_p2 RrC29277_p1 RrC2932_p1 RrC29360_p1 RrC2937_p1 RrC2952_p3 RrC2987_p1 RrC298_p2 RrC298_p4 RrC29922_p1 RrC29_p9
RrC2_p7 RrC3014_p1 RrC30269_p1 RrC30593_p1 RrC3079_p2 RrC3089_p1 RrC308_p2 RrC30_p7 RrC31273_p1 RrC3134_p4 RrC313_p13 RrC3142_p3 RrC3143_p3 RrC3144_p4 RrC3145_p3 RrC3161_p1 RrC3170_p1 RrC317_p4 RrC3186_p1 RrC318_p8 RrC3190_p1 RrC31920_p1 RrC3222_p2 RrC322_p8 RrC322_p9
RrC324_p8 RrC3255_p1 RrC3265_p2 RrC3309_p3 RrC3317_p4 RrC331_p5 RrC3325_p1 RrC3328_p2 RrC3334_p2 RrC3349_p3 RrC3351_p3 RrC33613_p1 RrC336_p5 RrC33750_p1 RrC3376_p1 RrC33960_p1 RrC3397_p2 RrC339_p4 RrC339_p7 RrC33_p9 RrC34110_p1 RrC3438_p2 RrC34584_p1 RrC3459_p1 RrC346_p2
RrC3480_p1 RrC348_p4 RrC34994_p1 RrC3519_p1 RrC3523_p4 RrC3524_p1 RrC3526_p1 RrC3561_p2 RrC3605_p1 RrC3608_p4 RrC3614_p3 RrC363_p5 RrC364_p2 RrC364_p6 RrC3664_p3 RrC36810_p1 RrC3689_p2 RrC370_p4 RrC3717_p1 RrC3717_p2 RrC37213_p1 RrC37504_p1 RrC3775_p4 RrC37883_p1 RrC37_p10
RrC381_p5 RrC383_p7 RrC3886_p2 RrC3888_p2 RrC38938_p1 RrC3900_p1 RrC3901_p3 RrC3906_p1 RrC391_p7 RrC3935_p2 RrC394_p1 RrC394_p4 RrC3950_p1 RrC3960_p2 RrC39720_p1 RrC3995_p3 RrC3_p13 RrC4005_p3 RrC40509_p1 RrC4050_p1 RrC4093_p2 RrC4102_p2 RrC4122_p1 RrC4133_p1 RrC4138_p3
RrC4144_p2 RrC4149_p2 RrC414_p6 RrC415_p2 RrC4175_p1 RrC41_p13 RrC4209_p2 RrC4226_p2 RrC4292_p3 RrC4296_p2 RrC429_p7 RrC4314_p6 RrC4324_p2 RrC4326_p1 RrC43363_p1 RrC4336_p3 RrC4371_p1 RrC4375_p1 RrC4378_p1 RrC4378_p2 RrC4378_p3 RrC43914_p1 RrC4396_p1 RrC4419_p2 RrC4430_p2
RrC4443_p1 RrC4443_p2 RrC444_p5 RrC4471_p1 RrC4474_p4 RrC4476_p1 RrC4484_p1 RrC4486_p1 RrC44985_p1 RrC4516_p2 RrC4520_p1 RrC4527_p2 RrC4543_p2 RrC4547_p1 RrC4564_p1 RrC4576_p1 RrC4588_p3 RrC4591_p4 RrC4601_p2 RrC4601_p3 RrC4625_p1 RrC4632_p1 RrC4638_p1 RrC4655_p1 RrC465_p1
RrC4672_p1 RrC467_p1 RrC4697_p2 RrC46_p13 RrC4737_p4 RrC474_p3 RrC4758_p1 RrC4758_p2 RrC4766_p2 RrC4767_p2 RrC481_p1 RrC4845_p2 RrC4861_p2 RrC489_p6 RrC48_p17 RrC48_p9 RrC4942_p1 RrC4961_p1 RrC4964_p2 RrC4968_p1 RrC4987_p2 RrC4987_p3 RrC4_p5 RrC5006_p1 RrC502_p5
RrC504_p2 RrC5052_p2 RrC507_p4 RrC5082_p3 RrC5083_p1 RrC5086_p3 RrC5095_p2 RrC51107_p1 RrC511_p4 RrC5171_p3 RrC518_p2 RrC5205_p1 RrC520_p4 RrC521_p5 RrC522_p3 RrC522_p4 RrC5257_p1 RrC525_p7 RrC5274_p1 RrC5279_p2 RrC5287_p2 RrC531_p2 RrC5334_p3 RrC5356_p2 RrC5374_p2
RrC538_p3 RrC5391_p2 RrC5421_p4 RrC5424_p2 RrC5434_p1 RrC545_p4 RrC5467_p1 RrC550_p2 RrC5522_p1 RrC5543_p2 RrC5546_p1 RrC555_p6 RrC5580_p1 RrC55_p13 RrC5602_p2 RrC5611_p4 RrC563_p10 RrC563_p7 RrC5660_p2 RrC5667_p1 RrC57028_p1 RrC5702_p4 RrC5710_p2 RrC5749_p1 RrC575_p4
RrC5817_p3 RrC5825_p2 RrC5849_p2 RrC5855_p2 RrC5872_p1 RrC587_p2 RrC58_p1 RrC5913_p1 RrC5996_p1 RrC59_p6 RrC6003_p1 RrC6027_p4 RrC603_p5 RrC6044_p2 RrC6054_p1 RrC6068_p2 RrC60733_p1 RrC6114_p4 RrC6127_p2 RrC6144_p1 RrC6146_p3 RrC6151_p1 RrC6152_p2 RrC6154_p2 RrC6175_p1
RrC617_p7 RrC6228_p1 RrC6268_p1 RrC629_p2 RrC6324_p1 RrC6334_p4 RrC634_p1 RrC6354_p1 RrC6356_p1 RrC6384_p1 RrC63_p9 RrC6420_p1 RrC642_p1 RrC649_p2 RrC6506_p3 RrC6507_p1 RrC6595_p3 RrC6605_p1 RrC6655_p2 RrC6659_p1 RrC665_p6 RrC6757_p1 RrC676_p5 RrC6779_p3 RrC6796_p1
RrC67_p2 RrC6808_p1 RrC6817_p2 RrC6840_p3 RrC6852_p1 RrC688_p2 RrC6891_p1 RrC6897_p1 RrC68_p3 RrC6937_p1 RrC6966_p1 RrC6967_p1 RrC6984_p1 RrC7004_p1 RrC7023_p1 RrC7024_p1 RrC704_p1 RrC705_p2 RrC708_p1 RrC70_p1 RrC7120_p2 RrC7126_p1 RrC713_p2 RrC7143_p1 RrC7169_p2
RrC7193_p1 RrC7201_p2 RrC7223_p2 RrC7237_p1 RrC7270_p1 RrC727_p5 RrC728_p7 RrC7317_p1 RrC731_p1 RrC731_p2 RrC7349_p1 RrC734_p2 RrC7353_p2 RrC7364_p1 RrC7390_p2 RrC740_p3 RrC742_p3 RrC7456_p1 RrC7460_p1 RrC7460_p3 RrC746_p2 RrC7476_p2 RrC7483_p1 RrC748_p1 RrC74_p2
RrC754_p3 RrC7552_p2 RrC7577_p4 RrC757_p1 RrC7589_p2 RrC7595_p2 RrC75_p3 RrC7630_p1 RrC764_p3 RrC7659_p1 RrC767_p2 RrC7690_p1 RrC7747_p1 RrC779_p1 RrC7816_p2 RrC7830_p1 RrC784_p4 RrC786_p7 RrC7897_p1 RrC7897_p2 RrC78_p2 RrC7941_p1 RrC794_p3 RrC794_p4 RrC795_p4
RrC7993_p2 RrC799_p7 RrC8020_p3 RrC8036_p2 RrC8110_p2 RrC819_p2 RrC8234_p2 RrC8258_p1 RrC8283_p1 RrC8295_p2 RrC8313_p1 RrC8354_p2 RrC8367_p1 RrC8372_p3 RrC83_p3 RrC8403_p1 RrC842_p3 RrC843_p4 RrC843_p5 RrC8443_p1 RrC8445_p1 RrC8460_p1 RrC8462_p2 RrC8479_p1 RrC8493_p1
RrC8545_p1 RrC8584_p2 RrC8609_p1 RrC862_p3 RrC8680_p1 RrC8714_p1 RrC8749_p2 RrC875_p7 RrC876_p2 RrC8787_p1 RrC8849_p1 RrC889_p3 RrC88_p6 RrC8907_p2 RrC8911_p2 RrC8914_p1 RrC892_p4 RrC8953_p1 RrC8961_p1 RrC8970_p1 RrC8983_p2 RrC9008_p1 RrC900_p6 RrC9029_p1 RrC9050_p1
RrC9191_p1 RrC9193_p1 RrC9201_p2 RrC9211_p2 RrC9224_p1 RrC922_p4 RrC9278_p1 RrC92_p6 RrC930_p3 RrC9316_p1 RrC933_p8 RrC938_p2 RrC9395_p1 RrC9467_p1 RrC9467_p2 RrC946_p5 RrC946_p6 RrC949_p4 RrC953_p1 RrC9563_p1 RrC956_p6 RrC9584_p1 RrC958_p2 RrC95_p10 RrC95_p2
RrC9618_p1 RrC963_p3 RrC9660_p3 RrC9687_p2 RrC9700_p1 RrC974_p5 RrC9770_p1 RrC9796_p1 RrC9811_p1 RrC9822_p1 RrC9823_p2 RrC9875_p1 RrC988_p1 RrC98_p4 RrC994_p4 RrC9956_p1 RrC9963_p1
